# Biotin metabolism - Streptacidiphilus sp. P02-A3a
KEGG pathway strh00780
Organism: Streptacidiphilus sp. P02-A3a (Prokaryotes > Bacteria > Actinomycetota > Streptacidiphilus)
Projected from a reference pathway through KEGG orthologs, so not all of it need apply to this organism.
Class: Metabolism > Metabolism of cofactors and vitamins

[Biotin biosynthesis, pimeloyl-ACP/CoA => biotin (module M00123, complete in this genome)]
(1) Pimeloyl-[acyl-carrier protein] => 8-Amino-7-oxononanoate. Pimeloyl-[acyl-carrier protein] + L-Alanine <=> 8-Amino-7-oxononanoate + Acyl-carrier protein + CO2 (R10124, EC 2.3.1.47). Catalysed by 8-amino-7-oxononanoate synthase: GXP74_12690.
(2) New starting compound: Pimeloyl-CoA => 8-Amino-7-oxononanoate. Pimeloyl-CoA + L-Alanine <=> 8-Amino-7-oxononanoate + CoA + CO2 (R03210, EC 2.3.1.47). Catalysed by 8-amino-7-oxononanoate synthase: GXP74_12690.
(3) 8-Amino-7-oxononanoate => 7,8-Diaminononanoate. S-Adenosyl-L-methionine + 8-Amino-7-oxononanoate <=> S-Adenosyl-4-methylthio-2-oxobutanoate + 7,8-Diaminononanoate (R03231, EC 2.6.1.62). Catalysed by adenosylmethionine---8-amino-7-oxononanoate aminotransferase: GXP74_12670.
(4) 7,8-Diaminononanoate => Dethiobiotin. ATP + 7,8-Diaminononanoate + CO2 <=> ADP + Orthophosphate + Dethiobiotin (R03182, EC 6.3.3.3). Catalysed by dethiobiotin synthetase: bioD (GXP74_12665).
(5) Dethiobiotin => Biotin. Dethiobiotin + Sulfur donor + 2 S-Adenosyl-L-methionine + 2 e- + 2 H+ <=> Biotin + 2 L-Methionine + 2 5'-Deoxyadenosine (R01078, EC 2.8.1.6). Catalysed by biotin synthase: bioB (GXP74_12675).

[Further reactions]
- Malonyl-[acp] methyl ester => 3-Ketoglutaryl-[acp] methyl ester. Malonyl-[acp] methyl ester + Malonyl-[acyl-carrier protein] <=> 3-Ketoglutaryl-[acp] methyl ester + CO2 + Acyl-carrier protein (R10115, EC 2.3.1.179). Catalysed by 3-oxoacyl-[acyl-carrier-protein] synthase II: GXP74_08440, GXP74_15500, GXP74_15515, GXP74_23925, GXP74_26095.
- 3-Ketoglutaryl-[acp] methyl ester => 3-Hydroxyglutaryl-[acp] methyl ester. 3-Ketoglutaryl-[acp] methyl ester + NADPH + H+ <=> 3-Hydroxyglutaryl-[acp] methyl ester + NADP+ (R10116, EC 1.1.1.100). Catalysed by 3-oxoacyl-[acyl-carrier protein] reductase: GXP74_04535, GXP74_12800, GXP74_14510, GXP74_22000, GXP74_24440, GXP74_25290, GXP74_25850, GXP74_27255, fabG (GXP74_30445), GXP74_38760.
- Glutaryl-[acp] methyl ester => 3-Ketopimeloyl-[acp] methyl ester. Glutaryl-[acp] methyl ester + Malonyl-[acyl-carrier protein] <=> 3-Ketopimeloyl-[acp] methyl ester + CO2 + Acyl-carrier protein (R10119, EC 2.3.1.179). Catalysed by 3-oxoacyl-[acyl-carrier-protein] synthase II: GXP74_08440, GXP74_15500, GXP74_15515, GXP74_23925, GXP74_26095.
- 3-Ketopimeloyl-[acp] methyl ester => 3-Hydroxypimeloyl-[acp] methyl ester. 3-Ketopimeloyl-[acp] methyl ester + NADPH + H+ <=> 3-Hydroxypimeloyl-[acp] methyl ester + NADP+ (R10120, EC 1.1.1.100). Catalysed by 3-oxoacyl-[acyl-carrier protein] reductase: GXP74_04535, GXP74_12800, GXP74_14510, GXP74_22000, GXP74_24440, GXP74_25290, GXP74_25850, GXP74_27255, fabG, GXP74_38760.
- 8-Amino-7-(carboxyamino)nonanoate => Dethiobiotin. 8-Amino-7-(carboxyamino)nonanoate + ATP <=> Dethiobiotin + ADP + Orthophosphate (R12934, EC 6.3.3.3). Catalysed by dethiobiotin synthetase: bioD.
- Biotin => Biotinyl-5'-AMP. ATP + Biotin <=> Diphosphate + Biotinyl-5'-AMP (R01074, EC 6.3.4.15). Catalysed by BirA family transcriptional regulator, biotin operon repressor / biotin---[acetyl-CoA-carboxylase] ligase: GXP74_05810.
- Biotinyl-5'-AMP => Holo-[carboxylase]. Biotinyl-5'-AMP + Apo-[carboxylase] <=> AMP + Holo-[carboxylase] (R05145, EC 6.3.4.15). Catalysed by BirA family transcriptional regulator, biotin operon repressor / biotin---[acetyl-CoA-carboxylase] ligase: GXP74_05810.

[Other genes on the map]
- GXP74_18335: SDR family oxidoreductase [K28220; EC 1.1.-.-]

[Modules complete in this genome]
- Biotin biosynthesis, pimeloyl-ACP/CoA => biotin (M00123)
